A KEGG organism pathway
Organism: Balaenoptera musculus (blue whale) (Eukaryotes > Animals > Mammals > Artiodactyla)
The steps and any description are KEGG's general ones. This genome's genes are matched to them by orthology.

## Interactions and regulation (reference wiring, genes placed by orthology)
- MYC induces expression of CCND2.
- ITGAL/ITGB2 binds ICAM1.
- ICAM1 activates HRAS group (HRAS, KRAS, NRAS, 118892044 [HRAS]).
- HRAS group activates MAP2K1/MAP2K2.
- MAP2K1/MAP2K2 activates MAPK3/MAPK1.
- ICAM1 binds ITGAL/ITGB2.
- CALR/118883801 [CALR]/118897193 [CALR] indirectly activates Calcium cation.
- Calcium cation activates PPP3CB group (PPP3CB, PPP3CA, PPP3CC, PPP3R2, PPP3R1).
- PPP3CB group activates NFATC1 group (NFATC1, NFATC2, NFATC3, NFATC4) by dephosphorylation.
- NFATC1 group induces expression of IL2.
- CANX indirectly activates Calcium cation.
- IL2RB/IL2RG activates JAK1/JAK3.
- JAK1/JAK3 activates STAT5B/118887530 [STAT5A] by phosphorylation.
- STAT5B/118887530 [STAT5A] induces expression of IL2.
- 118889777 [B2M]/118889778 [B2M] binds 118892390 [MHC1] group (118892390 [MHC1], 118903642 [MHC1], 118903643 [MHC1], 118903649 [MHC1], 118903671 [MHC1]).
- FDPS indirectly activates HRAS group.
- CDKN2B inhibits the complex of CDK4 + CCND1/CCND2/CCND3.
- The complex of CDK4 + CCND1/CCND2/CCND3 phosphorylates RB1.
- RB1 dissociates from E2F1/E2F2/E2F3.
- MAD1L1 activates the complex of BUB1B + MAD2L1 + BUB3.
- MAD2L1 inhibits CDC20.
- BUB1B inhibits JUN.
- JUN induces expression of MMP7.
- ANAPC1 group (ANAPC1, ANAPC2, CDC27, ANAPC4, ANAPC5, CDC16, ANAPC7, CDC23, ANAPC10, ANAPC11, CDC26, ANAPC13, ANAPC15, ANAPC16, 118900522 [APC10], 118897090 [APC16]) inhibits PTTG1/118892677 [PTTG] and CCNB2 by ubiquitination.
- PTTG1/118892677 [PTTG] inhibits ESPL1.
- ATM/ATR activates CHEK1/CHEK2 by phosphorylation.
- CHEK1/CHEK2 activates TP53 by phosphorylation.
- TP53 induces expression of CDKN1A.
- CDKN1A inhibits the complex of CCNA1 group (CCNA1, CCNA2, CCNE2, CCNE1) + CDK2.
- The complex of CCNA1 group + CDK2 phosphorylates RB1.
- 118896648 [CDKN2A] inhibits the complex of CDK4 + CCND1/CCND2/CCND3.
- TNF activates TNFRSF1A.
- TNFRSF1A indirectly activates MAP3K1 and MAP3K3.
- MAP3K3 activates the complex of IKBKB + IKBKG + CHUK by phosphorylation.
- The complex of IKBKB + IKBKG + CHUK phosphorylates NFKBIA.
- NFKBIA dissociates from NFKB1/RELA.
- NFKB1/RELA induces expression of IL2, IL2RA, IL15, IL15RA, IL6, CSF2, LTA, BCL2L1 and XIAP.
- MAP3K1 activates MAP2K4 by phosphorylation.
- MAP2K4 activates MAPK8/MAPK9/MAPK10 by phosphorylation.
- MAPK8/MAPK9/MAPK10 activates JUN by phosphorylation.
- IL1R1/IL1R2 indirectly activates MAP3K3.
- PIK3R1 group (PIK3R1, PIK3R2, PIK3CD, PIK3CA, PIK3CB, 118901944 [PIK3R1_2_3]) activates Phosphatidylinositol-3,4,5-trisphosphate.
- Phosphatidylinositol-3,4,5-trisphosphate activates AKT2/AKT1/AKT3.
- AKT2/AKT1/AKT3 indirectly activates JUN and the complex of IKBKB + IKBKG + CHUK.
- DLG1 activates PTEN.
- PTEN inhibits Phosphatidylinositol-3,4,5-trisphosphate.
- CD3D/CD3E/CD3G indirectly activates MAP3K3.
- LTBR indirectly activates MAP3K14.
- MAP3K14 activates CHUK by phosphorylation.
- CHUK activates RELB/NFKB2.
- RELB/NFKB2 induces expression of IL2, IL2RA, IL15, IL15RA, IL6, CSF2, LTA, BCL2L1 and XIAP.
- CD40 indirectly activates MAP3K14.
- TNFRSF13C indirectly activates MAP3K14.
- IKBKG activates CHUK.
- TGFB1/TGFB2/TGFB3 activates TGFBR1/TGFBR2.
- TGFBR1/TGFBR2 activates SMAD2/SMAD3 by phosphorylation.
- ADCY1 group (ADCY1, ADCY2, ADCY3, ADCY4, ADCY5, ADCY6, ADCY7, ADCY8, ADCY9) activates 3',5'-Cyclic AMP.
- 3',5'-Cyclic AMP activates PRKACA/PRKACB.
- PRKACA/PRKACB activates CREB1 group (CREB1, CREB3L3, CREB3, CREB3L4, CREB3L1, CREB3L2, ATF2, ATF4, CREB5, ATF6B) by phosphorylation.
- CREB1 group induces expression of CCND1.
- The complex of SRF + ELK4 group (ELK4, ELK1, SPI1, ETS1, ETS2) induces expression of FOS, EGR1, FOSL1 and EGR2.
- TCF3 induces expression of POLB, LCK, BAX and CDKN2C.
- MYC induces expression of TERT.

## Genes
- FDPS (118884032): farnesyl pyrophosphate synthase isoform X1 [K00787; EC 2.5.1.1, 2.5.1.10]
- PIK3CD (118892181): phosphatidylinositol 4,5-bisphosphate 3-kinase catalytic subunit delta isoform isoform X1 [K00922; EC 2.7.1.153]
- PIK3CA (118894592): LOW QUALITY PROTEIN: phosphatidylinositol 4,5-bisphosphate 3-kinase catalytic subunit alpha isoform [K00922; EC 2.7.1.153]
- PIK3CB (118894671): phosphatidylinositol 4,5-bisphosphate 3-kinase catalytic subunit beta isoform isoform X1 [K00922; EC 2.7.1.153]
- PTEN (118882296): phosphatidylinositol 3,4,5-trisphosphate 3-phosphatase and dual-specificity protein phosphatase PTEN isoform X1 [K01110; EC 3.1.3.16, 3.1.3.48, 3.1.3.67]
- MMP7 (118898985): matrilysin [K01397; EC 3.4.24.23]
- CDK4 (118902505): cyclin-dependent kinase 4 [K02089; EC 2.7.11.22]
- BAX (118884925): apoptosis regulator BAX isoform X1 [K02159]
- BUB3 (118882811): cell cycle arrest protein BUB3 [K02180]
- CDK2 (118902675): cyclin-dependent kinase 2 isoform X1 [K02206; EC 2.7.11.22]
- CHEK1 (118900280): serine/threonine-protein kinase Chk1 isoform X1 [K02216; EC 2.7.11.1]
- POLB (118887918): DNA polymerase beta isoform X1 [K02330; EC 2.7.7.7, 4.2.99.-]
- ESPL1 (118902411): separin isoform X1 [K02365; EC 3.4.22.49]
- MAD2L1 (118895220): mitotic spindle assembly checkpoint protein MAD2 [K02537]
- NFKB1 (118895446): LOW QUALITY PROTEIN: nuclear factor NF-kappa-B p105 subunit [K02580]
- PIK3R1 (118891709): phosphatidylinositol 3-kinase regulatory subunit alpha isoform X1 [K02649]
- PIK3R2 (118892996): phosphatidylinositol 3-kinase regulatory subunit beta isoform X1 [K02649]
- 118901944: phosphatidylinositol 3-kinase regulatory subunit gamma [K02649]
- ETS1 (118899133): C-ets-1 [K02678]
- 118892044: GTPase HRas-like [K02833]
- HRAS (118899209): GTPase HRas isoform X1 [K02833]
- 118888821: transcription initiation factor TFIID TATA-box-binding protein [K03120]
- TBPL2 (118889916): transcription initiation factor TFIID TATA-box-binding protein [K03120]
- TBP (118904973): transcription initiation factor TFIID TATA-box-binding protein [K03120]
- TBPL1 (118905221): transcription initiation factor TFIID TATA-box-binding protein [K03120]
- TNF (118903810): tumor necrosis factor [K03156]
- TNFRSF1A (118901803): tumor necrosis factor receptor superfamily member 1A isoform X1 [K03158]
- LTBR (118902567): lymphotoxin beta receptor TNFR superfamily member 3 [K03159]
- CD40 (118880531): tumor necrosis factor receptor superfamily member 5 [K03160]
- ANAPC1 (118905986): LOW QUALITY PROTEIN: anaphase-promoting complex subunit 1 [K03348]
- ANAPC2 (118896890): anaphase-promoting complex subunit 2 isoform X1 [K03349]
- CDC27 (118886618): cell division cycle protein 27 homolog isoform X1 [K03350]
- ANAPC4 (118895946): anaphase-promoting complex subunit 4 isoform X1 [K03351]
- ANAPC5 (118880174): anaphase-promoting complex subunit 5 isoform X1 [K03352]
- CDC16 (118884348): cell division cycle protein 16 homolog isoform X1 [K03353]
- ANAPC7 (118906809): LOW QUALITY PROTEIN: anaphase-promoting complex subunit 7 [K03354]
- CDC23 (118893418): cell division cycle protein 23 homolog [K03355]
- ANAPC10 (118895660): anaphase-promoting complex subunit 10 isoform X1 [K03357]
- 118900522: anaphase-promoting complex subunit 10-like [K03357]
- ANAPC11 (118887073): anaphase-promoting complex subunit 11 [K03358]
- CDC26 (118896789): anaphase-promoting complex subunit CDC26 isoform X1 [K03359]
- CDC20 (118891736): cell division cycle protein 20 homolog [K03363]
- PRKACA (118892306): cAMP-dependent protein kinase catalytic subunit alpha [K04345; EC 2.7.11.11]
- PRKACB (118903730): cAMP-dependent protein kinase catalytic subunit beta isoform X1 [K04345; EC 2.7.11.11]
- PPP3CB (118882783): LOW QUALITY PROTEIN: serine/threonine-protein phosphatase 2B catalytic subunit beta isoform [K04348; EC 3.1.3.16]
- PPP3CA (118895249): serine/threonine-protein phosphatase 2B catalytic subunit alpha isoform isoform X1 [K04348; EC 3.1.3.16]
- PPP3CC (118897105): serine/threonine-protein phosphatase 2B catalytic subunit gamma isoform isoform X1 [K04348; EC 3.1.3.16]
- MAP2K1 (118891063): dual specificity mitogen-activated protein kinase kinase 1 [K04368; EC 2.7.12.2]
- MAP2K2 (118892655): dual specificity mitogen-activated protein kinase kinase 2 isoform X1 [K04369; EC 2.7.12.2]
- MAPK3 (118880663): mitogen-activated protein kinase 3 isoform X1 [K04371; EC 2.7.11.24]
- MAPK1 (118906690): mitogen-activated protein kinase 1 [K04371; EC 2.7.11.24]
- ATF4 (118901599): cyclic AMP-dependent transcription factor ATF-4 [K04374]
- ELK1 (118889133): ETS domain-containing protein Elk-1 isoform X1 [K04375]
- ELK4 (118890983): ETS domain-containing protein Elk-4 [K04376]
- MYC (118883580): myc proto-oncogene protein isoform X1 [K04377]
- SRF (118903794): serum response factor [K04378]
- FOS (118890999): proto-oncogene protein c-fos [K04379]
- IL1R1 (118905985): interleukin 1 receptor type I [K04386]
- IL1R2 (118905619): interleukin 1 receptor type II [K04387]
- TGFBR2 (118903439): TGF-beta receptor type-2 [K04388; EC 2.7.11.30]
- MAP3K1 (118892091): mitogen-activated protein kinase kinase kinase 1 isoform X1 [K04416; EC 2.7.11.25]
- MAP3K3 (118886567): mitogen-activated protein kinase kinase kinase 3 isoform X1 [K04421; EC 2.7.11.25]
- MAP2K4 (118886388): LOW QUALITY PROTEIN: dual specificity mitogen-activated protein kinase kinase 4 [K04430; EC 2.7.12.2]
- MAPK8 (118883114): mitogen-activated protein kinase 8 isoform X1 [K04440; EC 2.7.11.24]
- MAPK9 (118893249): LOW QUALITY PROTEIN: mitogen-activated protein kinase 9 [K04440; EC 2.7.11.24]
- MAPK10 (118896118): mitogen-activated protein kinase 10 isoform X1 [K04440; EC 2.7.11.24]
- NFATC1 (118879837): nuclear factor of activated T-cells, cytoplasmic 1 [K04446]
- JUN (118901549): transcription factor AP-1 [K04448]
- ATF2 (118898040): cyclic AMP-dependent transcription factor ATF-2 [K04450]
- TP53 (118886638): cellular tumor antigen p53 [K04451]
- AKT2 (118884787): RAC-beta serine/threonine-protein kinase isoform X1 [K04456; EC 2.7.11.1]
- AKT1 (118890216): RAC-alpha serine/threonine-protein kinase isoform X1 [K04456; EC 2.7.11.1]
- AKT3 (118900614): RAC-gamma serine/threonine-protein kinase isoform X1 [K04456; EC 2.7.11.1]
- MAP3K14 (118887081): mitogen-activated protein kinase kinase kinase 14 isoform X1 [K04466; EC 2.7.11.25]
- CHUK (118883002): inhibitor of nuclear factor kappa-B kinase subunit alpha isoform X1 [K04467; EC 2.7.11.10]
- NFKB2 (118883030): LOW QUALITY PROTEIN: nuclear factor NF-kappa-B p100 subunit [K04469]
- CREBBP (118880655): LOW QUALITY PROTEIN: CREB-binding protein [K04498; EC 2.3.1.48]
- EP300 (118901698): histone acetyltransferase p300 isoform X1 [K04498; EC 2.3.1.48]
- SMAD2 (118906922): mothers against decapentaplegic homolog 2 isoform X1 [K04500]
- SMAD4 (118906696): mothers against decapentaplegic homolog 4 [K04501]
- FOSL1 (118899194): fos-like antigen 1 [K04502]
- CCND1 (118898958): G1/S-specific cyclin-D1 [K04503]
- BCL2L1 (118881358): Bcl-2-like 1 (apoptosis regulator Bcl-X) [K04570]
- TGFBR1 (118896926): TGF-beta receptor type-1 isoform X1 [K04674; EC 2.7.11.30]
- CDKN2B (118896649): cyclin-dependent kinase inhibitor 2B [K04685]
- XIAP (118888493): E3 ubiquitin-protein ligase XIAP [K04725; EC 2.3.2.27]
- ATM (118899407): serine-protein kinase ATM isoform X1 [K04728; EC 2.7.11.1]
- NFKBIA (118891010): NF-kappa-B inhibitor alpha [K04734]
- RELA (118899660): transcription factor p65 isoform X1 [K04735]
- IL2RA (118890645): interleukin 2 receptor alpha [K05068]
- IL2RB (118902256): interleukin 2 receptor beta [K05069]
- IL2RG (118888758): interleukin 2 receptor gamma [K05070]
- IL15RA (118890156): interleukin 15 receptor alpha [K05074]
- TNFRSF13C (118902821): tumor necrosis factor receptor superfamily member 13C [K05151]
- IL6 (118900814): interleukin-6 [K05405]
- CSF2 (118892884): granulocyte-macrophage colony-stimulating factor [K05427]
- IL2 (118895628): interleukin 2 [K05429]
- IL15 (118896145): interleukin 15 [K05433]
- LTA (118903923): lymphotoxin alpha (TNF superfamily, member 1) [K05468]
- ITGAL (118881949): integrin alpha-L isoform X1 [K05718]
- TSPO (118902722): translocator protein [K05770]
- TSPO2 (118904547): translocator protein 2 isoform X1 [K05770]
- LCK (118899108): tyrosine-protein kinase Lck [K05856; EC 2.7.10.2]
- 118882326: LOW QUALITY PROTEIN: voltage-dependent anion-selective channel protein 1-like [K05862]
- SLC25A4 (118887953): solute carrier family 25 (mitochondrial adenine nucleotide translocator), member 4/5/6/31 [K05863]
- SLC25A6 (118889088): solute carrier family 25 (mitochondrial adenine nucleotide translocator), member 4/5/6/31 [K05863]
- SLC25A5 (118889090): solute carrier family 25 (mitochondrial adenine nucleotide translocator), member 4/5/6/31 [K05863]
- SLC25A31 (118895894): solute carrier family 25 (mitochondrial adenine nucleotide translocator), member 4/5/6/31 [K05863]
- CREB1 (118898344): cyclic AMP-responsive element-binding protein 1 isoform X1 [K05870]
- KAT2A (118887426): histone acetyltransferase KAT2A isoform X1 [K06062; EC 2.3.1.48]
- KAT2B (118894274): histone acetyltransferase KAT2B isoform X1 [K06062; EC 2.3.1.48]
- PPP3R2 (118897503): serine/threonine-protein phosphatase 2B regulatory subunit [K06268]
- PPP3R1 (118906451): serine/threonine-protein phosphatase 2B regulatory subunit [K06268]
- TLN2 (118890403): talin-2 isoform X1 [K06271]
- TLN1 (118896759): talin-1 isoform X1 [K06271]
- CD3D (118899710): T-cell surface glycoprotein CD3 delta chain [K06450]
- CD3E (118899674): T-cell surface glycoprotein CD3 epsilon chain [K06451]
- CD3G (118899779): T-cell surface glycoprotein CD3 gamma chain [K06452]
- CD4 (118901712): T-cell surface glycoprotein CD4 [K06454]
- ITGB2 (118894106): integrin beta-2 [K06464]
- ICAM1 (118892377): intercellular adhesion molecule 1 [K06490]
- RB1 (118884336): retinoblastoma-associated protein isoform X1 [K06618]
- E2F3 (118904073): transcription factor E2F3 isoform X1 [K06620]
- 118896648: cyclin-dependent kinase inhibitor 2A [K06621]
- CDKN2C (118885651): cyclin-dependent kinase inhibitor 2C [K06622]
- CDKN1A (118903446): cyclin-dependent kinase inhibitor 1 [K06625]
- CCNE2 (118883460): G1/S-specific cyclin-E2 isoform X1 [K06626]
- CCNE1 (118884513): G1/S-specific cyclin-E1 [K06626]
- CCNA1 (118884235): LOW QUALITY PROTEIN: cyclin-A1 [K06627]
- CCNA2 (118895372): cyclin-A2 [K06627]
- 118892677: securin [K06635]
- PTTG1 (118892794): securin [K06635]
- BUB1B (118889094): mitotic checkpoint serine/threonine-protein kinase BUB1 beta isoform X1 [K06637; EC 2.7.11.1]
- ATR (118894986): serine/threonine-protein kinase ATR isoform X1 [K06640; EC 2.7.11.1]
- CHEK2 (118906782): serine/threonine-protein kinase Chk2 isoform X1 [K06641; EC 2.7.11.1]
- MAD1L1 (118895298): mitotic spindle assembly checkpoint protein MAD1 [K06679]
- NRP1 (118890094): neuropilin 1 [K06724]
- 118892390: H-2 class I histocompatibility antigen, Q10 alpha chain-like isoform X1 [K06751]
- 118903642: BOLA class I histocompatibility antigen, alpha chain BL3-7-like isoform X1 [K06751]
- 118903643: LOW QUALITY PROTEIN: BOLA class I histocompatibility antigen, alpha chain BL3-7-like [K06751]
- 118903649: BOLA class I histocompatibility antigen, alpha chain BL3-7-like [K06751]
- 118903671: BOLA class I histocompatibility antigen, alpha chain BL3-7-like isoform X1 [K06751]
- 118903201: HLA class II histocompatibility antigen, DM alpha chain isoform X1 [K06752]
- 118903704: HLA class II histocompatibility antigen, DO beta chain [K06752]
- 118903744: HLA class II histocompatibility antigen, DM beta chain isoform X1 [K06752]
- 118903824: HLA class II histocompatibility antigen, DR alpha chain [K06752]
- 118903935: DLA class II histocompatibility antigen, DR-1 beta chain-like [K06752]
- 118903936: boLa class II histocompatibility antigen, DQB*0101 beta chain-like [K06752]
- 118903937: HLA class II histocompatibility antigen, DQ alpha 2 chain [K06752]
- 118903938: DLA class II histocompatibility antigen, DR-1 beta chain-like [K06752]
- 118904120: DLA class II histocompatibility antigen, DR-1 beta chain-like [K06752]
- 118904242: LOW QUALITY PROTEIN: HLA class II histocompatibility antigen, DP beta 1 chain-like [K06752]
- 118904507: HLA class II histocompatibility antigen, DO alpha chain [K06752]
- IKBKB (118887797): inhibitor of nuclear factor kappa-B kinase subunit beta isoform X1 [K07209; EC 2.7.11.10]
- IKBKG (118889045): NF-kappa-B essential modulator isoform X1 [K07210]
- SLC2A1 (118902459): solute carrier family 2, facilitated glucose transporter member 1 [K07299]
- KRAS (118901791): GTPase KRas isoform X1 [K07827]
- NRAS (118893681): GTPase NRas [K07828]
- RAN (118880152): GTP-binding nuclear protein Ran [K07936]
- 118902647: GTP-binding nuclear protein Ran-like [K07936]
- ADCY1 (118900990): adenylate cyclase type 1 isoform X1 [K08041; EC 4.6.1.1]
- ADCY2 (118893277): adenylate cyclase type 2 isoform X1 [K08042; EC 4.6.1.1]
- ADCY3 (118905966): adenylate cyclase type 3 isoform X1 [K08043; EC 4.6.1.1]
- ADCY4 (118891059): adenylate cyclase type 4 isoform X1 [K08044; EC 4.6.1.1]
- ADCY5 (118894820): adenylate cyclase type 5 isoform X1 [K08045; EC 4.6.1.1]
- ADCY6 (118902170): adenylate cyclase type 6 isoform X1 [K08046; EC 4.6.1.1]
- ADCY7 (118884739): LOW QUALITY PROTEIN: adenylate cyclase type 7 [K08047; EC 4.6.1.1]
- ADCY8 (118883477): adenylate cyclase type 8 isoform X1 [K08048; EC 4.6.1.1]
- ADCY9 (118881054): adenylate cyclase type 9 [K08049; EC 4.6.1.1]
- CANX (118891866): calnexin [K08054]
- 118889777: beta-2-microglobulin-like [K08055]
- 118889778: beta-2-microglobulin isoform X1 [K08055]
- 118883801: LOW QUALITY PROTEIN: calreticulin-like [K08057]
- CALR (118892014): calreticulin [K08057]
- 118897193: LOW QUALITY PROTEIN: calreticulin-like [K08057]
- TRRAP (118880656): transformation/transcription domain-associated protein [K08874]
- CREB5 (118900738): cyclic AMP-responsive element-binding protein 5 isoform X1 [K09047]
- CREB3L3 (118893647): cyclic AMP-responsive element-binding protein 3-like protein 3 [K09048]
- CREB3 (118896763): cyclic AMP-responsive element-binding protein 3 isoform X1 [K09048]
- CREB3L4 (118898110): cyclic AMP-responsive element-binding protein 3-like protein 4 isoform X1 [K09048]
- CREB3L1 (118898829): cyclic AMP-responsive element-binding protein 3-like protein 1 isoform X1 [K09048]
- CREB3L2 (118900696): cyclic AMP-responsive element-binding protein 3-like protein 2 [K09048]
- ATF6B (118904398): cyclic AMP-dependent transcription factor ATF-6 beta [K09049]
- TCF3 (118891851): transcription factor E2-alpha isoform X1 [K09063]
- EGR1 (118892942): early growth response protein 1 [K09203]
- RELB (118885436): transcription factor RelB [K09253]
- 118882860: homeobox protein MSX [K09341]
- MSX2 (118891691): homeobox protein MSX [K09341]
- MSX1 (118895155): homeobox protein MSX [K09341]
- E2F2 (118886299): transcription factor E2F2 isoform X1 [K09389]
- SPI1 (118899770): transcription factor PU.1 [K09438]
- CCND2 (118901914): G1/S-specific cyclin-D2 [K10151]
- CCND3 (118903037): G1/S-specific cyclin-D3 isoform X1 [K10152]
- TERT (118891727): telomerase reverse transcriptase [K11126; EC 2.7.7.49]
- JAK1 (118895748): LOW QUALITY PROTEIN: tyrosine-protein kinase JAK1 [K11217; EC 2.7.10.2]
- JAK3 (118891748): LOW QUALITY PROTEIN: tyrosine-protein kinase JAK3 [K11218; EC 2.7.10.2]
- 118887530: signal transducer and activator of transcription 5A [K11223]
- STAT5B (118887531): signal transducer and activator of transcription 5B [K11224]
- KAT5 (118899898): histone acetyltransferase KAT5 isoform X1 [K11304; EC 2.3.1.48]
- DLG1 (118894116): disks large protein 1 [K12076]
- ANAPC13 (118894260): anaphase-promoting complex subunit 13 [K12456]
- EGR2 (118882289): early growth response protein 2 [K12496]
- TGFB1 (118885169): transforming growth factor beta-1 [K13375]
- TGFB2 (118906756): transforming growth factor beta-2 [K13376]
- TGFB3 (118891006): transforming growth factor beta-3 [K13377]
- XPO1 (118905979): exportin-1 [K14290]
- VDAC2 (118882644): voltage-dependent anion channel protein 2 [K15040]
- 118888064: voltage-dependent anion-selective channel protein 3-like [K15041]
- RANBP3 (118892298): Ran-binding protein 3 [K15304]
- VAC14 (118885575): vacuole morphology and inheritance protein 14 [K15305]
- 118895242: Ran-binding protein 1 [K15306]
- RANBP1 (118906704): Ran-binding protein 1 [K15306]
- ZFP36 (118884538): tristetraprolin [K15308]
- CRTC1 (118892727): CREB-regulated transcription coactivator 1 [K15309]
- CRTC2 (118906201): CREB-regulated transcription coactivator 2 isoform X1 [K16333]
- CRTC3 (118890353): CREB-regulated transcription coactivator 3 [K16334]
- NFATC2 (118881826): nuclear factor of activated T-cells, cytoplasmic 2 [K17332]
- NFATC3 (118885672): nuclear factor of activated T-cells, cytoplasmic 3 [K17333]
- NFATC4 (118890885): nuclear factor of activated T-cells, cytoplasmic 4 [K17334]
- E2F1 (118881917): transcription factor E2F1 isoform X1 [K17454]
- CCNB2 (118890364): G2/mitotic-specific cyclin-B2 [K21770]
- ETS2 (118894175): C-ets-2 [K21932]
- SMAD3 (118890561): mothers against decapentaplegic homolog 3 isoform X1 [K23605]
- ANAPC15 (118898717): anaphase-promoting complex subunit 15 isoform X1 [K25228]
- ANAPC16 (118882745): anaphase-promoting complex subunit 16 [K25229]
- 118897090: anaphase-promoting complex subunit 16-like [K25229]

The pathway described above: Human T-cell leukemia virus 1 infection - Balaenoptera musculus (blue whale)
KEGG pathway bmus05166
Class: Human Diseases > Infectious disease: viral

Human T-cell leukemia virus type 1 (HTLV-1) is a pathogenic retrovirus that is associated with adult T-cell leukemia/lymphoma (ATL). It is also strongly implicated in non-neoplastic chronic inflammatory diseases such as HTLV-1-associated myelopathy/tropical spastic paraparesis (HAM/TSP). Expression of Tax, a viral regulatory protein is critical to the pathogenesis. Tax is a transcriptional co-factor that interfere several signaling pathways related to anti-apoptosis or cell proliferation. The modulation of the signaling by Tax involve its binding to transcription factors like CREB/ATF, NF-kappa B, and SRF.
